MapMan bin: External stimuli response > light > UV-A/blue light > phototropin-mediated photoperception > phototropin signalling factor (PKS)
Species: Chenopodium quinoa
Database: MapMan bin assignment (PLAZA 5.0)
Identifier: 26.1.2.2.3
Parent bin: External stimuli response > light > UV-A/blue light > phototropin-mediated photoperception

Genes assigned to this bin (6):
- AUR62018475
- AUR62020949
- AUR62021705
- AUR62028788
- LOC110700574 (protein PHYTOCHROME KINASE SUBSTRATE 3-like)
- LOC110707298 (protein PHYTOCHROME KINASE SUBSTRATE 1-like)
